# Arginine biosynthesis - Daucus carota (carrot)
KEGG pathway dcr00220
Organism: Daucus carota (carrot) (Eukaryotes > Plants > Eudicots > Parsley family)
Genes are placed on KEGG's reference pathway by orthology. The organism may not use every step.
Class: Metabolism > Amino acid metabolism

Ornithine biosynthesis, glutamate => ornithine (module M00028, complete in this genome)
1) L-Glutamate => N-Acetyl-L-glutamate. Acetyl-CoA + L-Glutamate <=> CoA + N-Acetyl-L-glutamate (R00259, EC 2.3.1.1). Catalysed by glutamate N-acetyltransferase / amino-acid N-acetyltransferase: 108210510; amino-acid N-acetyltransferase: 108196800.
2) N-Acetyl-L-glutamate => N-Acetyl-L-glutamate 5-phosphate. ATP + N-Acetyl-L-glutamate <=> ADP + N-Acetyl-L-glutamate 5-phosphate (R02649, EC 2.7.2.8). Catalysed by acetylglutamate kinase: 108203023, 108224333.
3) N-Acetyl-L-glutamate 5-phosphate => N-Acetyl-L-glutamate 5-semialdehyde. N-Acetyl-L-glutamate 5-semialdehyde + Orthophosphate + NADP+ <=> N-Acetyl-L-glutamate 5-phosphate + NADPH + H+ (R03443, EC 1.2.1.38). Catalysed by N-acetyl-gamma-glutamyl-phosphate reductase: 108225752.
4) N-Acetyl-L-glutamate 5-semialdehyde => N-Acetylornithine. N-Acetylornithine + 2-Oxoglutarate <=> N-Acetyl-L-glutamate 5-semialdehyde + L-Glutamate (R02283, EC 2.6.1.11). Catalysed by acetylornithine aminotransferase: 108221959.
5) N-Acetylornithine => L-Ornithine. N-Acetylornithine + H2O <=> Acetate + L-Ornithine (R00669, EC 3.5.1.14, 3.5.1.16). Catalysed by acetylornithine deacetylase: 108192319; aminoacylase: 108197289, 108221895, 108224269. Alternatively: N-Acetylornithine + L-Glutamate <=> L-Ornithine + N-Acetyl-L-glutamate (R02282, EC 2.3.1.35). Catalysed by glutamate N-acetyltransferase / amino-acid N-acetyltransferase: 108210510.

Arginine biosynthesis, ornithine => arginine (module M00844, complete in this genome)
1) Carbamoyl phosphate + L-Ornithine => L-Citrulline. Carbamoyl phosphate + L-Ornithine <=> Orthophosphate + L-Citrulline (R01398, EC 2.1.3.3). Catalysed by ornithine carbamoyltransferase: 108228187.
2) L-Citrulline + L-Aspartate => N-(L-Arginino)succinate. ATP + L-Citrulline + L-Aspartate <=> AMP + Diphosphate + N-(L-Arginino)succinate (R01954, EC 6.3.4.5). Catalysed by argininosuccinate synthase: 108209072.
3) N-(L-Arginino)succinate => L-Arginine + Fumarate. N-(L-Arginino)succinate <=> Fumarate + L-Arginine (R01086, EC 4.3.2.1). Catalysed by argininosuccinate lyase: 108215593.

Ornithine-ammonia cycle (module M00978, partly present)
1) Ammonia => L-Glutamine. ATP + L-Glutamate + Ammonia <=> ADP + Orthophosphate + L-Glutamine (R00253, EC 6.3.1.2). Catalysed by glutamine synthetase: 108195175, 108199658, 108200704, 108204419, 108211600, 108216208.
2) L-Glutamine => Carbamoyl phosphate. 2 ATP + L-Glutamine + HCO3- + H2O <=> 2 ADP + Orthophosphate + L-Glutamate + Carbamoyl phosphate (R00575, EC 6.3.5.5). Catalysed by carbamoyl-phosphate synthase large subunit: 108195906, 108223020; carbamoyl-phosphate synthase small subunit: 108219249.
3) Carbamoyl phosphate => L-Citrulline. Reaction R01398 (108228187), as in step 1 of module M00844.
4) L-Citrulline => N-(L-Arginino)succinate. Reaction R01954 (108209072), as in step 2 of module M00844.
5) N-(L-Arginino)succinate => L-Arginine. Reaction R01086 (108215593), as in step 3 of module M00844.
6) L-Arginine => CO2 + Ammonia. Reaction R13308. No gene is listed for this step.

Further reactions
- N-Acetyl-L-citrulline => L-Citrulline. N-Acetyl-L-citrulline + H2O <=> Acetate + L-Citrulline (R09107, EC 3.5.1.16). Catalysed by acetylornithine deacetylase: 108192319.
- L-Arginine => L-Ornithine + Urea. L-Arginine + H2O <=> L-Ornithine + Urea (R00551, EC 3.5.3.1). Catalysed by arginase: 108209593.
- L-Glutamate <=> Ammonia. L-Glutamate + NAD+ + H2O <=> 2-Oxoglutarate + Ammonia + NADH + H+ (R00243, EC 1.4.1.3). Catalysed by glutamate dehydrogenase (NAD(P)+): 108220861.
- L-Glutamate <=> Ammonia. L-Glutamate + NADP+ + H2O <=> 2-Oxoglutarate + Ammonia + NADPH + H+ (R00248, EC 1.4.1.3, 1.4.1.4). Catalysed by glutamate dehydrogenase (NAD(P)+): 108220861; glutamate dehydrogenase (NADP+): 108192314.
- L-Arginine <=> L-Citrulline. 2 L-Arginine + 4 Oxygen + 3 NADPH + 3 H+ <=> 2 Nitric oxide + 2 L-Citrulline + 3 NADP+ + 4 H2O (R00557, EC 1.14.13.39). Catalysed by nitric oxide-associated protein 1, plant: 108219256.
- L-Glutamine => Ammonia. L-Glutamine + H2O <=> L-Glutamate + Ammonia (R00256, EC 6.3.5.5). Catalysed by carbamoyl-phosphate synthase large subunit: 108195906, 108223020; carbamoyl-phosphate synthase small subunit: 108219249.
- Urea => Ammonia + HCO3-. Urea + 2 H2O <=> HCO3- + 2 Ammonia (R13420, EC 3.5.1.5). Catalysed by urease: 108202937.
- 2-Oxoglutarate => L-Glutamate. L-Alanine + 2-Oxoglutarate <=> Pyruvate + L-Glutamate (R00258, EC 2.6.1.2). Catalysed by alanine transaminase: 108195943, 108222962; glutamate--glyoxylate aminotransferase: 108194271, 108202675, 108210226.
- 2-Oxoglutarate => L-Glutamate. L-Aspartate + 2-Oxoglutarate <=> Oxaloacetate + L-Glutamate (R00355, EC 2.6.1.1). Catalysed by aspartate aminotransferase, chloroplastic: 108205030; aspartate aminotransferase, cytoplasmic: 108204943, 108214974; aspartate aminotransferase, mitochondrial: 108225092.

Other genes on the map
- 108192862: glutamate dehydrogenase
- 108215807: glutamate dehydrogenase
- 108226470: glutamate dehydrogenase

Modules complete in this genome
- Ornithine biosynthesis, glutamate => ornithine (M00028)
- Arginine biosynthesis, ornithine => arginine (M00844)
